Organism: Trichinella nativa. Proteins placed by automatic annotation (unreviewed entries).

Sub-pathway: L-alanine and anthranilate from L-kynurenine
Step 1 of 1: kynureninase (EC 3.7.1.3). Genes: Kynu (T02_2485, A0A0V1LU13)
  3-hydroxy-L-kynurenine + H2O = 3-hydroxyanthranilate + L-alanine + H(+) [RHEA:25143]
  L-kynurenine + H2O = anthranilate + L-alanine + H(+) [RHEA:16813]

Not placed at a step:
Other members. Genes: CCBL2 (T02_12797, A0A0V1KVN7)

Pathway: L-kynurenine degradation (amino-acid degradation) in Trichinella nativa.
